Galactose metabolism in Phnomibacter ginsenosidimutans

Class: Carbohydrate metabolism. Proteins placed by automatic annotation (unreviewed entries).

Member: UDP-glucose--hexose-1-phosphate uridylyltransferase (EC 2.7.7.12). Genes: GLV81_05080 (A0A6I6G7T3)
  alpha-D-galactose 1-phosphate + UDP-alpha-D-glucose = alpha-D-glucose 1-phosphate + UDP-alpha-D-galactose [RHEA:13989]
Member: UDP-glucose 4-epimerase (EC 5.1.3.2). Genes: galE (GLV81_02745, A0A6I6G6U4)
  UDP-alpha-D-glucose = UDP-alpha-D-galactose [RHEA:22168]
